Myo-inositol degradation into D-glucuronate in Meleagris gallopavo

Class: Polyol metabolism. Proteins placed by automatic annotation (unreviewed entries).

Sub-pathway: D-glucuronate from myo-inositol
Step 1 of 1: inositol oxygenase (EC 1.13.99.1). Genes: MIOX (G1MUV2)
  myo-inositol + O2 = D-glucuronate + H2O + H(+) [RHEA:23696]
